# Teichoic acid biosynthesis - Corynebacterium sphenisci
KEGG pathway csph00552
Organism: Corynebacterium sphenisci (Prokaryotes > Bacteria > Actinomycetota > Corynebacterium)
Derived from the reference map by orthology, which does not show that the pathway is active here.
Class: Metabolism > Glycan biosynthesis and metabolism

Reactions
di-trans,poly-cis-Undecaprenyl diphosphate => di-trans,poly-cis-Undecaprenyl phosphate. di-trans,poly-cis-Undecaprenyl diphosphate + H2O <=> di-trans,poly-cis-Undecaprenyl phosphate + Orthophosphate (R05627, EC 3.6.1.27). Catalysed by undecaprenyl-diphosphatase: CSPHI_06635.
